DUMP biosynthesis in Gallaecimonas pentaromativorans

Class: Pyrimidine metabolism. Proteins placed by automatic annotation (unreviewed entries).

Sub-pathway: dUMP from dCTP (dUTP route)
Step 1 of 2: dCTP deaminase (EC 3.5.4.13). Genes: dcd (EDC28_104280, A0A3N1PKZ7)
  dCTP + H2O + H(+) = dUTP + NH4(+) [RHEA:22680]
Step 2 of 2: dUTP diphosphatase (EC 3.6.1.23). Genes: dut (EDC28_11183, A0A3N1P3A1)
  dUTP + H2O = dUMP + diphosphate + H(+) [RHEA:10248]
